2-oxoglutarate decarboxylation to succinyl-CoA

Organism: Ananas comosus
Source: PineappleCyc enzyme list, placed on PMN pathways by enzyme name (computationally predicted pathway/genome database)

Identifier: PWY-5084
Synonyms: 2-oxoglutarate dehydrogenase complex; 2-ketoglutarate dehydrogenase complex; 2-oxoglutarate dehydrogenase system; 2-ketoglutarate dehydrogenase system; α-ketoglutarate dehydrogenase system
Pathway class: Respiration
Evidence in the reference record: experimental

Summary (from the reference record of this pathway):
General Information: 2-oxo acid dehydrogenase complexes convert 2-oxo acids to the corresponding acyl-CoA derivatives and produce NADH and CO2 in an irreversible reaction. Five members of this family are known at present, including the pyruvate decarboxylase complex (PDHC, see pyruvate decarboxylation to acetyl CoA), the α-ketoglutarate dehydrogenase complex (OGDHC; this pathway) and the glycine decarboxylase complex (GDHC; see photorespiration). They all function at strategic points in (usually aerobic) catabolic pathways and are subject to stringent control [PMID 9655933]. With the exception of GDHC, the 2-oxo acid dehydrogenase complexes share a common structure. They consist of three main components, namely a 2-oxo acid dehydrogenase (E1), a dihydrolipoamide acyltransferase (E2), and dihydrolipoamide dehydrogenase (E3). In mitochondria, the E1 component is a heterodimer composed of two subunits. E1, which contains a thiamin diphosphate cofactor, catalyzes the binding of the 2-oxo acid to the lipoyl group of E2, which then transfers an acyl group (the nature of the acyl group depends on the particular enzyme) to coenzyme A, forming an acyl-CoA, while reducing the lipoyl group to dihydrolipoyl. E3 then transfers the protons to NAD+, forming NADH and restoring the dihydrolipoyllysine group back to lipoyllysine. The pathway illustrated here presents the reactions catalyzed by the α-ketoglutarate dehydrogenase complex, a key enzyme of the TCA cycle II (plants and fungi). These reactions are summarized by the general reaction 2-oxoglutarate + coenzyme A + NAD+ → succinyl-CoA + CO2 + NADH.

Steps:
1. 2-oxoglutarate + a [2-oxoglutarate dehydrogenase E2 protein] N6-lipoyl-L-lysine + H+ => a [2-oxoglutarate dehydrogenase E2 protein] N6-S-succinyldihydrolipoyl-L-lysine + CO2 (EC 1.2.4.2; 2OXOGLUTDECARB-RXN)
   enzyme: 2-oxoglutarate decarboxylase, encoded by Aco000539, Aco010969, Aco001481
   follows step 3
2. coenzyme A + a [2-oxoglutarate dehydrogenase E2 protein] N6-S-succinyldihydrolipoyl-L-lysine => succinyl-CoA + a [2-oxoglutarate dehydrogenase E2 protein] N6-dihydrolipoyl-L-lysine (EC 2.3.1.61; RXN0-1147)
   enzyme: dihydrolipoyltranssuccinylase, encoded by Aco019050
3. a [2-oxoglutarate dehydrogenase E2 protein] N6-dihydrolipoyl-L-lysine + NAD+ => a [2-oxoglutarate dehydrogenase E2 protein] N6-lipoyl-L-lysine + NADH + H+ (EC 1.8.1.4; RXN-7716)
   no enzyme is linked to this step in the database

Genes (4): Aco000539, Aco010969, Aco001481, Aco019050
